Tetrahydrofolate interconversion in Hyaloscypha bicolor E

Class: One-carbon metabolism. Proteins placed by automatic annotation (unreviewed entries).

Member: glycine hydroxymethyltransferase (EC 2.1.2.1). Genes: K444DRAFT_593466 (A0A2J6T1Q3), K444DRAFT_658351 (A0A2J6TW96)
  (6R)-5,10-methylene-5,6,7,8-tetrahydrofolate + glycine + H2O = (6S)-5,6,7,8-tetrahydrofolate + L-serine [RHEA:15481]
Other members. Genes: K444DRAFT_637627 (A0A2J6SHI6), K444DRAFT_542699 (A0A2J6SPI0), K444DRAFT_535231 (A0A2J6T1J6)
